Alginate biosynthesis in Alcanivorax profundi

Class: Glycan biosynthesis. Proteins placed by automatic annotation (unreviewed entries).

Other members. Genes: D4A39_16385 (A0A418XTN8), D4A39_16380 (A0A418XTR3), D4A39_16375 (A0A418XTS8), D4A39_16370 (A0A418XU36)
